Pathway: ABC transporters - Pseudomonas frederiksbergensis
KEGG pathway pfk02010
Organism: Pseudomonas frederiksbergensis (Prokaryotes > Bacteria > other Gammaproteobacteria > Pseudomonas)
Derived from the reference map by orthology, which does not show that the pathway is active here.
Class: Environmental Information Processing > Membrane transport

Interactions and regulation (reference wiring, genes placed by orthology):
- Key: -> activation, -| inhibition, => induced expression, =| repressed expression, --- binding, -+- dissociation, ..> indirect effect, -/- lost interaction, ... state change.
- Sulfate/Thiosulfate is linked to the complex of PFAS1_10110 [cysA] + PFAS1_10115 [cysW] + PFAS1_10120 [cysU] + PFAS1_19450 [cysP] (relation type not given)
- Orthophosphate is linked to the complex of PFAS1_11570 [pstB] + PFAS1_11565 [pstA] + PFAS1_11560 [pstC] + PFAS1_01480 [pstS]/PFAS1_11555 [pstS] (relation type not given)
- L-Lysine/L-Arginine/L-Ornithine is linked to the complex of PFAS1_16700 [argT] + PFAS1_17760 [hisQ]/PFAS1_25825 [hisQ] + PFAS1_17755 [hisM] + PFAS1_17745 [hisP]/PFAS1_25835 [hisP] (relation type not given)
- Orthophosphoric monoester is linked to the complex of PFAS1_00695 [phnC] + PFAS1_00700 [phnE]/PFAS1_00705 [phnE] + PFAS1_00690 [phnD] (relation type not given)
- L-Histidine is linked to the complex of PFAS1_17745 [hisP]/PFAS1_25835 [hisP] + PFAS1_17760 [hisQ]/PFAS1_25825 [hisQ] + PFAS1_17755 [hisM] + PFAS1_17765 [hisJ]/PFAS1_25820 [hisJ] (relation type not given)
- Lipopolysaccharide is linked to the complex of PFAS1_19950 [wzt] + PFAS1_19945 [wzm] (relation type not given)
- Taurine is linked to the complex of tauB + PFAS1_09950 [tauC] + PFAS1_09940 [tauA]/PFAS1_12555 [tauA] (relation type not given)
- Alkanesulfonate is linked to the complex of PFAS1_10290 [ssuB]/PFAS1_12595 [ssuB] + ssuC/PFAS1_10285 [ssuC] + PFAS1_10295 [ssuA]/PFAS1_12580 [ssuA] (relation type not given)
- L-Glutamate/L-Aspartate is linked to the complex of PFAS1_05625 [gltL] + PFAS1_05615 [gltJ] + PFAS1_05620 [gltK] + PFAS1_05610 [gltI] (relation type not given)
- Spermidine/Putrescine is linked to the complex of PFAS1_23655 [potA] + PFAS1_23650 [potB] + PFAS1_23645 [potC] + PFAS1_23640 [potD] (relation type not given)
- Fe3+ is linked to the complex of PFAS1_05575 [afuC]/PFAS1_12810 [afuC]/PFAS1_25915 [afuC] + PFAS1_12500 [afuB]/PFAS1_12815 [afuB]/PFAS1_25920 [afuB] + PFAS1_12495 [afuA]/PFAS1_12820 [afuA]/PFAS1_25925 [afuA] (relation type not given)
- Molybdate is linked to the complex of PFAS1_25190 [modC] + PFAS1_25195 [modB] + PFAS1_25200 [modA] (relation type not given)
- L-Cystine is linked to the complex of PFAS1_09995 [tcyC] + PFAS1_09990 [tcyB] + PFAS1_09985 [tcyA]/PFAS1_12700 [tcyA] (relation type not given)
- L-Amino acid is linked to the complex of glnQ + PFAS1_16770 [aapM] + PFAS1_16765 [aapQ] + PFAS1_16760 [aapJ] (relation type not given)
- Lipoprotein is linked to the complex of PFAS1_21050 [lolD] + PFAS1_21045 [lolC_E_F]/PFAS1_21055 [lolC_E_F] (relation type not given)
- Putrescine is linked to the complex of PFAS1_12655 [potI]/PFAS1_28395 [potI] + PFAS1_12645 [potG]/PFAS1_28385 [potG] + PFAS1_00035 [potF] group (PFAS1_00035 [potF], PFAS1_00485 [potF], PFAS1_11485 [potF], PFAS1_12635 [potF], PFAS1_12640 [potF], PFAS1_25955 [potF], PFAS1_26410 [potF], PFAS1_26825 [potF], PFAS1_28400 [potF]) + PFAS1_12650 [potH]/PFAS1_28390 [potH] (relation type not given)
- L-Arginine/L-Ornithine is linked to the complex of PFAS1_04340 [aotP] + PFAS1_04355 [aotQ] + PFAS1_04350 [aotM] + PFAS1_04360 [aotJ]/PFAS1_06295 [aotJ]/PFAS1_22450 [aotJ] (relation type not given)
- Lipopolysaccharide is linked to the complex of PFAS1_06875 [lptB] + PFAS1_16865 [lptG] + PFAS1_16860 [lptF] (relation type not given)
- Heme is linked to the complex of PFAS1_19380 [ccmA] + PFAS1_19385 [ccmB] + PFAS1_19390 [ccmC] (relation type not given)
- Maltose/Maltodextrin is linked to PFAS1_26570 [malK]/PFAS1_28550 [malK]/PFAS1_04780 [msmX] (relation type not given)
- Betaine/Choline/L-Proline is linked to the complex of PFAS1_09335 [proV]/PFAS1_13475 [proV] + PFAS1_09340 [proW]/PFAS1_13480 [proW] + PFAS1_04650 [proX] group (PFAS1_04650 [proX], PFAS1_09310 [proX], PFAS1_09345 [proX], PFAS1_10870 [proX], PFAS1_13485 [proX], PFAS1_13530 [proX], PFAS1_19535 [proX], PFAS1_22650 [proX]) (relation type not given)
- Betaine/Choline/L-Proline is linked to the complex of PFAS1_07155 [opuA] + PFAS1_07140 [opuBD]/PFAS1_07150 [opuBD] + PFAS1_07145 [opuC] (relation type not given)
- Galactose oligosaccharide/Cyclomaltodextrin/Maltodextrin is linked to PFAS1_26570 [malK]/PFAS1_28550 [malK]/PFAS1_04780 [msmX] (relation type not given)
- Hydroxyproline is linked to the complex of PFAS1_24890 [lhpP] + PFAS1_24880 [lhpM] + glnQ + PFAS1_24875 [lhpN] (relation type not given)
- L-Lysine/L-Arginine/L-Ornithine is linked to the complex of PFAS1_09625 [putative lysine/arginine/ornithine/histidine/octopine transport system permease protein] + PFAS1_09615 [putative lysine/arginine/ornithine/histidine/octopine transport system ATP-binding protein] + PFAS1_09630 [putative lysine/arginine/ornithine/histidine/octopine transport system permease protein] + PFAS1_09620 [putative lysine/arginine/ornithine/histidine/octopine transport system substrate-binding protein] (relation type not given)
- L-Valine/L-Leucine/L-Isoleucine is linked to the complex of PFAS1_08365 [livF]/PFAS1_17925 [livF]/PFAS1_22745 [livF] + PFAS1_08370 [livG]/PFAS1_17930 [livG]/PFAS1_22725 [livG] + PFAS1_08375 [livM]/PFAS1_17935 [livM]/PFAS1_22735 [livM] + PFAS1_08380 [livH]/PFAS1_17940 [livH]/PFAS1_22730 [livH] + PFAS1_08385 [livK]/PFAS1_17945 [livK]/PFAS1_22740 [livK] (relation type not given)
- Melibiose/Raffinose/Isomaltotriose is linked to PFAS1_04780 [msmX] (relation type not given)
- Mannitol/D-Sorbitol is linked to the complex of PFAS1_26570 [malK]/PFAS1_28550 [malK]/PFAS1_04780 [msmX] + PFAS1_26565 [smoG] + PFAS1_26560 [smoF] + PFAS1_26555 [smoE] (relation type not given)
- D-Methionine is linked to the complex of PFAS1_10025 [metN]/PFAS1_10670 [metN] + PFAS1_10030 [metI]/PFAS1_10665 [metI] + PFAS1_10020 [metQ]/PFAS1_10060 [metQ]/PFAS1_10660 [metQ] (relation type not given)
- Urea is linked to the complex of PFAS1_08210 [urtE] + PFAS1_08205 [urtD] + PFAS1_08200 [urtC] + PFAS1_08195 [urtB] + PFAS1_08190 [urtA] (relation type not given)
- Sucrose/Maltose/alpha,alpha-Trehalose is linked to PFAS1_04780 [msmX] (relation type not given)
- Dipeptide/Heme/5-Aminolevulinate is linked to the complex of PFAS1_07115 [dppF] + dppD + PFAS1_07105 [dppC] + PFAS1_07100 [dppB] + PFAS1_07080 [dppA] group (PFAS1_07080 [dppA], PFAS1_07085 [dppA], PFAS1_07095 [dppA], PFAS1_11945 [dppA]) (relation type not given)
- alpha,alpha-Trehalose/Maltose is linked to the complex of PFAS1_26570 [malK]/PFAS1_28550 [malK] + PFAS1_28545 [thuG] + PFAS1_28540 [thuF] + PFAS1_28535 [thuE] (relation type not given)
- Cellobiose is linked to PFAS1_04780 [msmX] (relation type not given)
- alpha-1,5-L-Arabinobiose/alpha-1,5-L-Arabinotriose/alpha-1,5-L-Arabinotetraose is linked to PFAS1_04780 [msmX] (relation type not given)
- Chitobiose is linked to PFAS1_04780 [msmX] (relation type not given)
- Phospholipid is linked to the complex of PFAS1_06850 [mlaF]/PFAS1_10810 [mlaF] + PFAS1_06845 [mlaE]/PFAS1_10815 [mlaE] + PFAS1_06835 [mlaC] + PFAS1_06840 [mlaD]/PFAS1_10805 [mlaD] + PFAS1_06830 [mlaB] (relation type not given)
- Vitamin B12 is linked to PFAS1_14680 [btuF] (relation type not given)
- D-Glucose/D-Mannose is linked to the complex of PFAS1_04780 [msmX] + PFAS1_04785 [gtsC] + PFAS1_04790 [gtsB] + PFAS1_04795 [gtsA] (relation type not given)
- Adenosine/Inosine/Uridine is linked to the complex of PFAS1_07760 [bmpA] + PFAS1_07730 [nupC] + PFAS1_07720 [nupA] + PFAS1_07725 [nupB] (relation type not given)
- Zinc cation is linked to the complex of PFAS1_02845 [znuC]/PFAS1_10690 [znuC] + PFAS1_02850 [znuB]/PFAS1_10685 [znuB] + PFAS1_02840 [znuA]/PFAS1_10700 [znuA] (relation type not given)
- L-Arabinose is linked to the complex of araG + PFAS1_03495 [araH] + PFAS1_03505 [araF] (relation type not given)
- AI-2/D-Ribose/D-Xylose is linked to the complex of PFAS1_21540 [rbsA] + PFAS1_21545 [rbsC] + PFAS1_21535 [rbsB]/PFAS1_27505 [rbsB] (relation type not given)
- myo-Inositol is linked to the complex of PFAS1_22595 [inositol transport system ATP-binding protein] + PFAS1_22600 [inositol transport system permease protein] + PFAS1_22590 [inositol transport system substrate-binding protein] (relation type not given)
- Glycerol is linked to the complex of PFAS1_01405 [glpS] + PFAS1_01390 [glpQ] + PFAS1_01395 [glpP] + PFAS1_01380 [glpV] + PFAS1_01400 [glpT] (relation type not given)

Genes:
- PFAS1_19450: thiosulfate transporter subunit [K02048]
- PFAS1_10125: ABC transporter permease [K23163]
- PFAS1_10120: sulfate ABC transporter permease subunit CysT [K02046]
- PFAS1_10115: sulfate ABC transporter permease subunit CysW [K02047]
- PFAS1_10110: sulfate ABC transporter ATP-binding protein [K02045; EC 7.3.2.3]
- PFAS1_09940: taurine ABC transporter substrate-binding protein [K15551]
- PFAS1_12555: taurine ABC transporter substrate-binding protein [K15551]
- PFAS1_09950: taurine ABC transporter permease [K15552]
- tauB (PFAS1_09945): taurine transporter ATP-binding subunit [K10831; EC 7.6.2.7]
- PFAS1_10295: nitrate ABC transporter substrate-binding protein [K15553]
- PFAS1_12580: sulfonate ABC transporter substrate-binding protein [K15553]
- PFAS1_10285: ABC transporter permease [K15554]
- ssuC (PFAS1_12590): alkanesulfonate transporter permease subunit [K15554]
- PFAS1_10290: sulfonate ABC transporter ATP-binding protein [K15555; EC 7.6.2.14]
- PFAS1_12595: aliphatic sulfonates ABC transporter ATP-binding protein [K15555; EC 7.6.2.14]
- PFAS1_25200: molybdate ABC transporter substrate-binding protein [K02020]
- PFAS1_25195: molybdenum ABC transporter permease subunit [K02018]
- PFAS1_25190: molybdenum ABC transporter ATP-binding protein [K02017; EC 7.3.2.5]
- PFAS1_12495: iron ABC transporter substrate-binding protein [K02012]
- PFAS1_12820: putative 2-aminoethylphosphonate ABC transporter substrate-binding protein [K02012]
- PFAS1_25925: iron ABC transporter substrate-binding protein [K02012]
- PFAS1_12500: iron ABC transporter permease [K02011]
- PFAS1_12815: phosphonate ABC transporter permease [K02011]
- PFAS1_25920: iron ABC transporter permease [K02011]
- PFAS1_05575: iron ABC transporter ATP-binding protein [K02010; EC 7.2.2.7]
- PFAS1_12810: sulfate ABC transporter ATP-binding protein [K02010; EC 7.2.2.7]
- PFAS1_25915: ABC transporter ATP-binding protein [K02010; EC 7.2.2.7]
- PFAS1_23640: spermidine/putrescine ABC transporter substrate-binding protein [K11069]
- PFAS1_23645: spermidine/putrescine ABC transporter permease PotC [K11070]
- PFAS1_23650: ABC transporter permease [K11071]
- PFAS1_23655: spermidine/putrescine ABC transporter ATP-binding protein [K11072; EC 7.6.2.11]
- PFAS1_00035: spermidine/putrescine ABC transporter substrate-binding protein PotF [K11073]
- PFAS1_00485: polyamine ABC transporter substrate-binding protein [K11073]
- PFAS1_11485: polyamine ABC transporter substrate-binding protein [K11073]
- PFAS1_12635: spermidine/putrescine ABC transporter substrate-binding protein PotF [K11073]
- PFAS1_12640: polyamine ABC transporter substrate-binding protein [K11073]
- PFAS1_25955: polyamine ABC transporter substrate-binding protein [K11073]
- PFAS1_26410: spermidine/putrescine ABC transporter substrate-binding protein PotF [K11073]
- PFAS1_26825: spermidine/putrescine ABC transporter substrate-binding protein PotF [K11073]
- PFAS1_28400: spermidine/putrescine ABC transporter substrate-binding protein PotF [K11073]
- PFAS1_12655: putrescine ABC transporter permease PotI [K11074]
- PFAS1_28395: putrescine ABC transporter permease PotI [K11074]
- PFAS1_12650: putrescine ABC transporter permease PotH [K11075]
- PFAS1_28390: putrescine ABC transporter permease PotH [K11075]
- PFAS1_12645: ABC transporter ATP-binding protein [K11076; EC 7.6.2.16]
- PFAS1_28385: ABC transporter ATP-binding protein [K11076; EC 7.6.2.16]
- PFAS1_04650: ABC transporter substrate-binding protein [K02002]
- PFAS1_09310: glycine/betaine ABC transporter substrate-binding protein [K02002]
- PFAS1_09345: histidine ABC transporter substrate-binding protein [K02002]
- PFAS1_10870: glycine/betaine ABC transporter substrate-binding protein [K02002]
- PFAS1_13485: glycine/betaine ABC transporter substrate-binding protein [K02002]
- PFAS1_13530: glycine/betaine ABC transporter substrate-binding protein [K02002]
- PFAS1_19535: glycine/betaine ABC transporter substrate-binding protein [K02002]
- PFAS1_22650: ABC transporter substrate-binding protein [K02002]
- PFAS1_09340: ABC transporter permease [K02001]
- PFAS1_13480: choline ABC transporter permease subunit [K02001]
- PFAS1_09335: hypothetical protein [K02000; EC 7.6.2.9]
- PFAS1_13475: choline ABC transporter ATP-binding protein [K02000; EC 7.6.2.9]
- PFAS1_07145: glycine/betaine ABC transporter substrate-binding protein [K05845]
- PFAS1_07140: glycine/betaine ABC transporter permease [K05846]
- PFAS1_07150: choline ABC transporter permease [K05846]
- PFAS1_07155: glycine/betaine ABC transporter ATP-binding protein [K05847; EC 7.6.2.9]
- PFAS1_26570: ABC transporter ATP-binding protein [K10111; EC 7.5.2.-]
- PFAS1_28550: ABC transporter [K10111; EC 7.5.2.-]
- PFAS1_04780: sugar ABC transporter ATP-binding protein [K10112; EC 7.5.2.-]
- PFAS1_26555: sugar ABC transporter substrate-binding protein [K10227]
- PFAS1_26560: sugar ABC transporter permease [K10228]
- PFAS1_26565: sugar ABC transporter permease [K10229]
- PFAS1_28535: ABC transporter substrate-binding protein [K10236]
- PFAS1_28540: ABC transporter permease [K10237]
- PFAS1_28545: sugar ABC transporter permease [K10238]
- PFAS1_06835: toluene tolerance protein [K07323]
- PFAS1_06840: outer membrane lipid asymmetry maintenance protein MlaD [K02067]
- PFAS1_10805: ABC transporter permease [K02067]
- PFAS1_06845: ABC transporter permease [K02066]
- PFAS1_10815: ABC transporter permease [K02066]
- PFAS1_06830: anti-anti-sigma factor [K07122]
- PFAS1_06850: phospholipid ABC transporter ATP-binding protein MlaF [K02065]
- PFAS1_10810: ABC transporter ATP-binding protein [K02065]
- PFAS1_07760: BMP family ABC transporter substrate-binding protein [K07335]
- PFAS1_07725: sugar ABC transporter permease [K23535]
- PFAS1_07730: ABC transporter permease [K23536]
- PFAS1_07720: ABC transporter [K23537]
- PFAS1_04795: sugar ABC transporter substrate-binding protein [K17315]
- PFAS1_04790: sugar ABC transporter permease [K17316]
- PFAS1_04785: sugar ABC transporter permease [K17317]
- PFAS1_21535: LacI family transcriptional regulator [K10439]
- PFAS1_27505: sugar ABC transporter substrate-binding protein [K10439]
- PFAS1_21545: ABC transporter permease [K10440]
- PFAS1_21540: sugar ABC transporter ATP-binding protein [K10441; EC 7.5.2.7]
- PFAS1_21560: D-ribose pyranase [K06726; EC 5.4.99.62]
- PFAS1_03505: sugar ABC transporter substrate-binding protein [K10537]
- PFAS1_03495: L-arabinose ABC transporter permease AraH [K10538]
- araG (PFAS1_03500): L-arabinose ABC transporter ATP-binding protein AraG [K10539; EC 7.5.2.12]
- PFAS1_22590: rhizopine-binding protein [K17213]
- PFAS1_22600: ABC transporter [K17214]
- PFAS1_22595: D-xylose ABC transporter ATP-binding protein [K17215]
- PFAS1_01380: ABC transporter substrate-binding protein [K17321]
- PFAS1_01395: ABC transporter permease [K17322]
- PFAS1_01390: sugar ABC transporter permease [K17323]
- PFAS1_01405: ABC transporter ATP-binding protein [K17324]
- PFAS1_01400: ABC transporter ATP-binding protein [K17325]
- PFAS1_01480: hypothetical protein [K02040]
- PFAS1_11555: phosphate-binding protein [K02040]
- PFAS1_11560: phosphate ABC transporter permease [K02037]
- PFAS1_11565: phosphate ABC transporter, permease protein PstA [K02038]
- PFAS1_11570: phosphate ABC transporter ATP-binding protein [K02036; EC 7.3.2.1]
- PFAS1_00690: putative selenate ABC transporter substrate-binding protein [K02044]
- PFAS1_00700: ABC transporter permease [K02042]
- PFAS1_00705: phosphonate ABC transporter, permease protein PhnE [K02042]
- PFAS1_00695: phosphonate ABC transporter [K02041; EC 7.3.2.2]
- PFAS1_16700: amino acid ABC transporter substrate-binding protein [K10013]
- PFAS1_17755: amino acid ABC transporter permease [K10015]
- PFAS1_17760: amino acid ABC transporter permease [K10016]
- PFAS1_25825: amino acid ABC transporter permease [K10016]
- PFAS1_17745: histidine/lysine/arginine/ornithine ABC transporter ATP-binding protein [K10017; EC 7.4.2.1]
- PFAS1_25835: histidine/lysine/arginine/ornithine ABC transporter ATP-binding protein [K10017; EC 7.4.2.1]
- PFAS1_17765: ABC transporter substrate-binding protein [K10014]
- PFAS1_25820: ABC transporter substrate-binding protein [K10014]
- PFAS1_05610: amino acid ABC transporter substrate-binding protein [K10001]
- PFAS1_05620: amino acid ABC transporter permease [K10002]
- PFAS1_05615: amino acid ABC transporter permease [K10003]
- PFAS1_05625: amino acid ABC transporter ATP-binding protein [K10004; EC 7.4.2.1]
- PFAS1_16760: amino acid ABC transporter substrate-binding protein [K09969]
- PFAS1_16765: amino acid ABC transporter permease [K09970]
- PFAS1_16770: amino acid ABC transporter permease [K09971]
- glnQ (PFAS1_16775): glutamine ABC transporter ATP-binding protein [K09972; EC 7.4.2.1]
- PFAS1_09985: cystine ABC transporter substrate-binding protein [K02424]
- PFAS1_12700: ABC transporter substrate-binding protein [K02424]
- PFAS1_09990: amino acid ABC transporter permease [K10009]
- PFAS1_09995: L-cystine ABC transporter ATP-binding protein YecC [K10010; EC 7.4.2.1]
- PFAS1_04360: ABC transporter substrate-binding protein [K10022]
- PFAS1_06295: ABC transporter substrate-binding protein [K10022]
- PFAS1_22450: ABC transporter substrate-binding protein [K10022]
- PFAS1_04350: amino acid ABC transporter permease [K10023]
- PFAS1_04355: ABC transporter [K10024]
- PFAS1_04340: histidine/lysine/arginine/ornithine ABC transporter ATP-binding protein [K10025; EC 7.4.2.1]
- PFAS1_09620: amino acid ABC transporter [K23055]
- PFAS1_09625: ABC transporter permease [K23056]
- PFAS1_09630: ABC transporter permease [K23057]
- PFAS1_09615: histidine/lysine/arginine/ornithine ABC transporter ATP-binding protein [K23058; EC 7.4.2.1]
- PFAS1_24890: amino acid ABC transporter substrate-binding protein [K23061]
- PFAS1_24880: ABC transporter permease [K23062]
- PFAS1_24875: amino acid ABC transporter [K23063]
- glnQ (PFAS1_24870): glutamine ABC transporter ATP-binding protein [K23064; EC 7.4.2.1]
- PFAS1_08385: branched chain amino acid ABC transporter substrate-binding protein [K01999]
- PFAS1_17945: leucine ABC transporter subunit substrate-binding protein LivK [K01999]
- PFAS1_22740: ABC transporter permease [K01999]
- PFAS1_08380: branched-chain amino acid ABC transporter permease LivH [K01997]
- PFAS1_17940: branched-chain amino acid ABC transporter permease LivH [K01997]
- PFAS1_22730: branched-chain amino acid ABC transporter permease [K01997]
- PFAS1_08375: branched-chain amino acid ABC transporter permease [K01998]
- PFAS1_17935: high-affinity branched-chain amino acid ABC transporter permease LivM [K01998]
- PFAS1_22735: branched-chain amino acid ABC transporter permease [K01998]
- PFAS1_08370: ABC transporter ATP-binding protein [K01995]
- PFAS1_17930: high-affinity branched-chain amino acid ABC transporter ATP-binding protein LivG [K01995]
- PFAS1_22725: ABC transporter ATP-binding protein [K01995]
- PFAS1_08365: ABC transporter ATP-binding protein [K01996]
- PFAS1_17925: ABC transporter ATP-binding protein [K01996]
- PFAS1_22745: ABC transporter ATP-binding protein [K01996]
- PFAS1_10020: methionine ABC transporter substrate-binding protein [K02073]
- PFAS1_10060: methionine ABC transporter substrate-binding protein [K02073]
- PFAS1_10660: methionine ABC transporter substrate-binding protein [K02073]
- PFAS1_10030: ABC transporter permease [K02072]
- PFAS1_10665: metal ABC transporter permease [K02072]
- PFAS1_10025: ABC transporter [K02071]
- PFAS1_10670: methionine ABC transporter ATP-binding protein [K02071]
- PFAS1_08190: urea ABC transporter substrate-binding protein [K11959]
- PFAS1_08195: urea ABC transporter permease subunit UrtB [K11960]
- PFAS1_08200: urea ABC transporter permease subunit UrtC [K11961]
- PFAS1_08205: urea ABC transporter ATP-binding protein UrtD [K11962]
- PFAS1_08210: urea ABC transporter ATP-binding subunit UrtE [K11963]
- PFAS1_07080: ABC transporter substrate-binding protein [K12368]
- PFAS1_07085: ABC transporter substrate-binding protein [K12368]
- PFAS1_07095: ABC transporter substrate-binding protein [K12368]
- PFAS1_11945: ABC transporter substrate-binding protein [K12368]
- PFAS1_07100: peptide ABC transporter permease [K12369]
- PFAS1_07105: dipeptide ABC transporter permease DppC [K12370]
- dppD (PFAS1_07110): dipeptide ABC transporter ATP-binding protein DppD [K12371]
- PFAS1_07115: dipeptide ABC transporter ATP-binding protein [K12372]
- PFAS1_23920: ABC transporter substrate-binding protein [K13893]
- PFAS1_27060: ABC transporter substrate-binding protein [K13893]
- PFAS1_27065: hypothetical protein [K13893]
- PFAS1_23915: peptide ABC transporter permease [K13894]
- PFAS1_27070: microcin ABC transporter permease [K13894]
- PFAS1_23910: ABC transporter permease [K13895]
- PFAS1_27075: ABC transporter permease [K13895]
- PFAS1_23905: microcin ABC transporter ATP-binding protein [K13896]
- PFAS1_27080: microcin ABC transporter ATP-binding protein [K13896]
- PFAS1_14680: cobalamin-binding protein [K06858]
- PFAS1_02840: ABC transporter substrate-binding protein [K09815]
- PFAS1_10700: zinc ABC transporter substrate-binding protein [K09815]
- PFAS1_02850: zinc ABC transporter permease [K09816]
- PFAS1_10685: hypothetical protein [K09816]
- PFAS1_02845: manganese ABC transporter ATP-binding protein [K09817; EC 7.2.2.20]
- PFAS1_10690: zinc ABC transporter ATP-binding protein [K09817; EC 7.2.2.20]
- PFAS1_19945: ABC transporter [K09690]
- PFAS1_19950: sugar ABC transporter ATP-binding protein [K09691; EC 7.5.2.14]
- PFAS1_21045: ABC transporter permease [K09808]
- PFAS1_21055: multidrug ABC transporter substrate-binding protein [K09808]
- PFAS1_21050: lipoprotein releasing system, ATP-binding protein [K09810; EC 7.6.2.-]
- PFAS1_19395: heme exporter protein CcmD [K02196]
- PFAS1_19390: heme ABC transporter permease [K02195]
- PFAS1_19385: heme exporter protein CcmB [K02194]
- PFAS1_19380: heme ABC transporter ATP-binding protein CcmA [K02193; EC 7.6.2.5]
- PFAS1_16860: LPS export ABC transporter permease LptF [K07091]
- PFAS1_16865: LPS export ABC transporter permease LptG [K11720]
- PFAS1_06875: LPS export ABC transporter ATP-binding protein [K06861; EC 7.5.2.5]
- PFAS1_27420: hypothetical protein [K19341]
- PFAS1_27425: copper ABC transporter ATP-binding protein [K19340]
- PFAS1_12980: cell division protein FtsX [K09811]
- PFAS1_12975: cell division ATP-binding protein FtsE [K09812]
- PFAS1_08740: lipid A export permease/ATP-binding protein MsbA [K11085; EC 7.5.2.6]
- PFAS1_18790: multidrug ABC transporter ATP-binding protein [K18893]
- PFAS1_27515: multidrug ABC transporter ATP-binding protein [K18893]
- PFAS1_10310: ABC transporter [K12541]
- PFAS1_18930: ABC transporter [K12541]
- PFAS1_20050: peptidase [K12536]
- PFAS1_26150: peptidase [K12536]
- PFAS1_26390: peptidase [K12536]
- PFAS1_07060: ABC transporter ATP-binding protein [K02471]
